Organism: Mycobacterium shottsii. Proteins placed by automatic annotation (unreviewed entries).

Member: ribonucleoside-diphosphate reductase (EC 1.17.4.1). Genes: nrdE (MSHO_56090, A0A7I7LKC7), nrdF2 (MSHO_56040, A0A7I7LLR1)
  a 2'-deoxyribonucleoside 5'-diphosphate + [thioredoxin]-disulfide + H2O = a ribonucleoside 5'-diphosphate + [thioredoxin]-dithiol [RHEA:23252]

Pathway: DNA replication (genetic information processing) in Mycobacterium shottsii.
